Pathway: Pyrimidine metabolism - Rodentibacter abscessus
KEGG pathway rabs00240
Organism: Rodentibacter abscessus (Prokaryotes > Bacteria > other Gammaproteobacteria > Rodentibacter)
Genes are placed on KEGG's reference pathway by orthology. The organism may not use every step.
Only part of this genome's gene assignments is listed here.
Class: Metabolism > Nucleotide metabolism

Pyrimidine ribonucleotide biosynthesis, UMP => UDP/UTP,CDP/CTP (module M00052, complete in this genome)
(1) UMP <=> UDP. ATP + UMP <=> ADP + UDP (R00158, EC 2.7.4.22). Catalysed by uridylate kinase: pyrH (THUN1654_18160).
(2) UDP <=> UTP. ATP + UDP <=> ADP + UTP (R00156, EC 2.7.4.6). Catalysed by nucleoside-diphosphate kinase: ndk (THUN1654_10520).
(3) UTP => CTP. ATP + UTP + Ammonia <=> ADP + Orthophosphate + CTP (R00571, EC 6.3.4.2). Catalysed by CTP synthase: pyrG (THUN1654_00550). Alternatively: ATP + UTP + L-Glutamine + H2O <=> ADP + Orthophosphate + CTP + L-Glutamate (R00573, EC 6.3.4.2). Catalysed by CTP synthase: pyrG.
(4) CTP <=> CDP. ATP + CDP <=> ADP + CTP (R00570, EC 2.7.4.6). Catalysed by nucleoside-diphosphate kinase: ndk.

Pyrimidine deoxyribonucleotide biosynthesis, UDP => dTTP (module M00938, complete in this genome)
(1) UDP => dUDP. dUDP + Thioredoxin disulfide + H2O <=> Thioredoxin + UDP (R02018, EC 1.17.4.1). Catalysed by ribonucleoside-diphosphate reductase alpha chain: nrdA (THUN1654_08230); ribonucleoside-diphosphate reductase beta chain: nrdB (THUN1654_08240).
(2) dUDP <=> dUTP. ATP + dUDP <=> ADP + dUTP (R02331, EC 2.7.4.6). Catalysed by nucleoside-diphosphate kinase: ndk.
(3) dUTP => dUMP. dUTP + H2O <=> dUMP + Diphosphate (R02100, EC 3.6.1.23). Catalysed by dUTP diphosphatase: dut (THUN1654_12110).
(4) dUMP => dTMP. Reaction R02101 or R06613.
(5) dTMP => dTDP. ATP + dTMP <=> ADP + dTDP (R02094, EC 2.7.4.9). Catalysed by dTMP kinase: tmk (THUN1654_15470).
(6) dTDP <=> dTTP. ATP + dTDP <=> ADP + dTTP (R02093, EC 2.7.4.6). Catalysed by nucleoside-diphosphate kinase: ndk.

Deoxyribonucleotide biosynthesis, ADP/GDP/CDP/UDP => dATP/dGTP/dCTP/dUTP (module M00053, complete in this genome)
(1) ADP => dADP. dADP + Thioredoxin disulfide + H2O <=> Thioredoxin + ADP (R02017, EC 1.17.4.1). Catalysed by ribonucleoside-diphosphate reductase alpha chain: nrdA; ribonucleoside-diphosphate reductase beta chain: nrdB.
(2) dADP => dATP. ATP + dADP <=> ADP + dATP (R01137, EC 2.7.4.6). Catalysed by nucleoside-diphosphate kinase: ndk.
(3) New starting compound: GDP => dGDP. dGDP + Thioredoxin disulfide + H2O <=> GDP + Thioredoxin (R02019, EC 1.17.4.1). Catalysed by ribonucleoside-diphosphate reductase alpha chain: nrdA; ribonucleoside-diphosphate reductase beta chain: nrdB.
(4) dGDP => dGTP. ATP + dGDP <=> ADP + dGTP (R01857, EC 2.7.4.6). Catalysed by nucleoside-diphosphate kinase: ndk.
(5) New starting compound: CDP => dCDP. dCDP + Thioredoxin disulfide + H2O <=> Thioredoxin + CDP (R02024, EC 1.17.4.1). Catalysed by ribonucleoside-diphosphate reductase alpha chain: nrdA; ribonucleoside-diphosphate reductase beta chain: nrdB.
(6) dCDP <=> dCTP. ATP + dCDP <=> ADP + dCTP (R02326, EC 2.7.4.6). Catalysed by nucleoside-diphosphate kinase: ndk.
(7) New starting compound: UDP => dUDP. Reaction R02018 (nrdA, nrdB), as in step 1 of module M00938.
(8) dUDP <=> dUTP. Reaction R02331 (ndk), as in step 2 of module M00938.

De novo pyrimidine biosynthesis, glutamine (+ PRPP) => UMP (module M00051, partly present)
(1) L-Glutamine => Carbamoyl phosphate. Reaction R00575.
(2) Carbamoyl phosphate => N-Carbamoyl-L-aspartate. Reaction R01397.
(3) N-Carbamoyl-L-aspartate <=> (S)-Dihydroorotate. Reaction R01993.
(4) (S)-Dihydroorotate <=> Orotate. (S)-Dihydroorotate + Quinone <=> Orotate + Hydroquinone (R01868, EC 1.3.5.2). Catalysed by dihydroorotate dehydrogenase: pyrD (THUN1654_05750).
(5) Orotate + 5-Phospho-alpha-D-ribose 1-diphosphate <=> Orotidine 5'-phosphate. Orotidine 5'-phosphate + Diphosphate <=> Orotate + 5-Phospho-alpha-D-ribose 1-diphosphate (R01870, EC 2.4.2.10). Catalysed by orotate phosphoribosyltransferase: pyrE (THUN1654_11620).
(6) Orotidine 5'-phosphate => UMP. Orotidine 5'-phosphate <=> UMP + CO2 (R00965, EC 4.1.1.23). Catalysed by orotidine-5'-phosphate decarboxylase: pyrF (THUN1654_03460).

Further reactions
  Uracil => UMP. UMP + Diphosphate <=> Uracil + 5-Phospho-alpha-D-ribose 1-diphosphate (R00966, EC 2.4.2.9). Catalysed by uracil phosphoribosyltransferase: upp (THUN1654_11920); pyrimidine operon attenuation protein / uracil phosphoribosyltransferase: pyrR (THUN1654_15500).
  UMP => Uridine. UMP + H2O <=> Uridine + Orthophosphate (R00963, EC 3.1.3.5). Catalysed by 5'/3'-nucleotidase: surE (THUN1654_14450); 5'-nucleotidase / UDP-sugar diphosphatase: ushA (THUN1654_09220).
  Uridine => UMP. ATP + Uridine <=> ADP + UMP (R00964, EC 2.7.1.48). Catalysed by uridine kinase: udk (THUN1654_02860).
  UMP => Uracil. UMP + H2O <=> Uracil + D-Ribose 5-phosphate (R12955, EC 3.2.2.10). Catalysed by pyrimidine/purine-5'-nucleotide nucleosidase: ppnN (THUN1654_06800).
  Uridine => UMP. UTP + Uridine <=> UDP + UMP (R00967). Catalysed by uridine kinase: udk.
  Uridine => UMP. GTP + Uridine <=> GDP + UMP (R00968, EC 2.7.1.48). Catalysed by uridine kinase: udk.
  Uridine => UMP. ITP + Uridine <=> IDP + UMP (R00970). Catalysed by uridine kinase: udk.
  Uridine <=> Uracil. Uridine + Orthophosphate <=> Uracil + alpha-D-Ribose 1-phosphate (R01876, EC 2.4.2.3). Catalysed by uridine phosphorylase: udp (THUN1654_16500).
  Uridine => UMP. dGTP + Uridine <=> dGDP + UMP (R01880). Catalysed by uridine kinase: udk.
  Uridine => UMP. dTTP + Uridine <=> dTDP + UMP (R02097). Catalysed by uridine kinase: udk.
  Uridine => UMP. dCTP + Uridine <=> dCDP + UMP (R02327). Catalysed by uridine kinase: udk.
  Uridine => UMP. dUTP + Uridine <=> dUDP + UMP (R02332). Catalysed by uridine kinase: udk.
  dUMP => dUDP. ATP + dUMP <=> ADP + dUDP (R02098, EC 2.7.4.9). Catalysed by dTMP kinase: tmk.
  dUMP => Deoxyuridine. dUMP + H2O <=> Deoxyuridine + Orthophosphate (R02102, EC 3.1.3.5, 3.1.3.89). Catalysed by 5'/3'-nucleotidase: surE; 5'-deoxynucleotidase: yfbR (THUN1654_04070); 5'-nucleotidase / UDP-sugar diphosphatase: ushA.
  Deoxyuridine <=> Uracil. Deoxyuridine + Orthophosphate <=> Uracil + 2-Deoxy-D-ribose 1-phosphate (R02484, EC 2.4.2.3). Catalysed by uridine phosphorylase: udp.
  dTMP => Thymidine. dTMP + H2O <=> Thymidine + Orthophosphate (R01569, EC 3.1.3.5, 3.1.3.89). Catalysed by 5'/3'-nucleotidase: surE; 5'-deoxynucleotidase: yfbR; 5'-nucleotidase / UDP-sugar diphosphatase: ushA.
  dTMP => Thymine. dTMP + H2O <=> Thymine + 2-Deoxy-D-ribose 1-phosphate (R12956, EC 3.2.2.10). Catalysed by pyrimidine/purine-5'-nucleotide nucleosidase: ppnN.
  dTTP => dTMP. dTTP + H2O <=> dTMP + Diphosphate (R11323, EC 3.6.1.9). Catalysed by nucleoside triphosphate diphosphatase: mazG (THUN1654_16210).
  UTP => UMP. UTP + H2O <=> UMP + Diphosphate (R00662, EC 3.6.1.9). Catalysed by nucleoside triphosphate diphosphatase: mazG.
  UTP => dUTP. UTP + Formate <=> dUTP + CO2 + H2O (R11635, EC 1.1.98.6). Catalysed by ribonucleoside-triphosphate reductase (formate): nrdD (THUN1654_02940).
  CTP => CMP. CTP + H2O <=> CMP + Diphosphate (R00515, EC 3.6.1.9). Catalysed by nucleoside triphosphate diphosphatase: mazG.
  CMP => Cytosine. CMP + H2O <=> Cytosine + D-Ribose 5-phosphate (R00510, EC 3.2.2.10). Catalysed by pyrimidine/purine-5'-nucleotide nucleosidase: ppnN.
  Cytidine => CMP. ATP + Cytidine <=> ADP + CMP (R00513, EC 2.7.1.48). Catalysed by uridine kinase: udk.
  CMP => Cytidine. CMP + H2O <=> Cytidine + Orthophosphate (R00511, EC 3.1.3.5). Catalysed by 5'/3'-nucleotidase: surE; 5'-nucleotidase / UDP-sugar diphosphatase: ushA.
  Cytidine => CMP. UTP + Cytidine <=> UDP + CMP (R00516). Catalysed by uridine kinase: udk.
  CMP <=> CDP. ATP + CMP <=> ADP + CDP (R00512, EC 2.7.4.25). Catalysed by CMP/dCMP kinase: cmk (THUN1654_03410).
  dCMP => Deoxycytidine. dCMP + H2O <=> Deoxycytidine + Orthophosphate (R01664, EC 3.1.3.5, 3.1.3.89). Catalysed by 5'/3'-nucleotidase: surE; 5'-deoxynucleotidase: yfbR; 5'-nucleotidase / UDP-sugar diphosphatase: ushA.
  dCMP <=> dCDP. ATP + dCMP <=> ADP + dCDP (R01665, EC 2.7.4.25). Catalysed by CMP/dCMP kinase: cmk.
  2'-Deoxy-5-hydroxymethylcytidine-5'-diphosphate => 2'-Deoxy-5-hydroxymethylcytidine-5'-triphosphate. 2'-Deoxy-5-hydroxymethylcytidine-5'-diphosphate + ATP <=> 2'-Deoxy-5-hydroxymethylcytidine-5'-triphosphate + ADP (R00139, EC 2.7.4.6). Catalysed by nucleoside-diphosphate kinase: ndk.
  Deoxycytidine => Deoxyuridine. Deoxycytidine + H2O <=> Deoxyuridine + Ammonia (R02485, EC 3.5.4.5). Catalysed by cytidine deaminase: cdd (THUN1654_05590).
  dCTP => dUTP. dCTP + H2O <=> dUTP + Ammonia (R02325, EC 3.5.4.13). Catalysed by dCTP deaminase: dcd (THUN1654_02850).
  Cytidine => CMP. GTP + Cytidine <=> GDP + CMP (R00517, EC 2.7.1.48). Catalysed by uridine kinase: udk.
  Cytidine => CMP. dATP + Cytidine <=> dADP + CMP (R01548). Catalysed by uridine kinase: udk.
  Cytidine => Uridine. Cytidine + H2O <=> Uridine + Ammonia (R01878, EC 3.5.4.5). Catalysed by cytidine deaminase: cdd.
  Cytidine => CMP. dGTP + Cytidine <=> dGDP + CMP (R02091). Catalysed by uridine kinase: udk.
  Cytidine => CMP. dCTP + Cytidine <=> dCDP + CMP (R02371). Catalysed by uridine kinase: udk.
  Cytidine => CMP. dUTP + Cytidine <=> dUDP + CMP (R02372). Catalysed by uridine kinase: udk.
  CTP => dCTP. CTP + Formate <=> dCTP + CO2 + H2O (R11636, EC 1.1.98.6). Catalysed by ribonucleoside-triphosphate reductase (formate): nrdD.
  2',3'-Cyclic UMP => 3'-UMP. 2',3'-Cyclic UMP + H2O <=> 3'-UMP (R03538, EC 3.1.4.16). Catalysed by 2',3'-cyclic-nucleotide 2'-phosphodiesterase / 3'-nucleotidase: cpdB (THUN1654_15120).
  3'-UMP => Uridine. 3'-UMP + H2O <=> Uridine + Orthophosphate (R01877, EC 3.1.3.6). Catalysed by 2',3'-cyclic-nucleotide 2'-phosphodiesterase / 3'-nucleotidase: cpdB; 5'/3'-nucleotidase: surE.
  2',3'-Cyclic CMP => 3'-CMP. 2',3'-Cyclic CMP + H2O <=> 3'-CMP (R03929, EC 3.1.4.16). Catalysed by 2',3'-cyclic-nucleotide 2'-phosphodiesterase / 3'-nucleotidase: cpdB.
  3'-CMP => Cytidine. 3'-CMP + H2O <=> Cytidine + Orthophosphate (R02370, EC 3.1.3.6). Catalysed by 2',3'-cyclic-nucleotide 2'-phosphodiesterase / 3'-nucleotidase: cpdB; 5'/3'-nucleotidase: surE.

Modules complete in this genome
  Pyrimidine ribonucleotide biosynthesis, UMP => UDP/UTP,CDP/CTP (M00052)
  Deoxyribonucleotide biosynthesis, ADP/GDP/CDP/UDP => dATP/dGTP/dCTP/dUTP (M00053)
  Pyrimidine deoxyribonucleotide biosynthesis, UDP => dTTP (M00938)
